Organism: Thermoactinomyces mirandus. Proteins placed by automatic annotation (unreviewed entries).

Member: aldose 1-epimerase (EC 5.1.3.3). Genes: H2C83_15020 (A0A7W1XUL1)
  alpha-D-glucose = beta-D-glucose [RHEA:10264]

Pathway: hexose metabolism (carbohydrate metabolism) in Thermoactinomyces mirandus.
